A KEGG organism pathway
Organism: Photobacterium profundum (Prokaryotes > Bacteria > other Gammaproteobacteria > Photobacterium)
The steps and any description are KEGG's general ones. This genome's genes are matched to them by orthology.

Reactions
  5-Oxopentanoate <=> Glutarate. 5-Oxopentanoate + NAD+ + H2O <=> Glutarate + NADH + H+ (R02401, EC 1.2.1.20). Catalysed by succinate-semialdehyde dehydrogenase / glutarate-semialdehyde dehydrogenase: PA0265 (PBPRB0638).
  (S)-2-Hydroxyglutarate => 2-Oxoglutarate. (S)-2-Hydroxyglutarate + Quinone <=> 2-Oxoglutarate + Hydroquinone (R12217, EC 1.1.5.13). Catalysed by (S)-2-hydroxyglutarate dehydrogenase: S2872 (PBPRB0528).
  Crotonoyl-CoA => (S)-3-Hydroxybutanoyl-CoA. (S)-3-Hydroxybutanoyl-CoA <=> Crotonoyl-CoA + H2O (R03026, EC 4.2.1.17). Catalysed by 3-hydroxyacyl-CoA dehydrogenase / enoyl-CoA hydratase / 3-hydroxybutyryl-CoA epimerase: C2886 (PBPRA0962); 3-hydroxyacyl-CoA dehydrogenase / enoyl-CoA hydratase / 3-hydroxybutyryl-CoA epimerase / enoyl-CoA isomerase: C4793 (PBPRA0064).
  (S)-3-Hydroxybutanoyl-CoA <=> Acetoacetyl-CoA. (S)-3-Hydroxybutanoyl-CoA + NAD+ <=> Acetoacetyl-CoA + NADH + H+ (R01975, EC 1.1.1.35). Catalysed by 3-hydroxyacyl-CoA dehydrogenase / enoyl-CoA hydratase / 3-hydroxybutyryl-CoA epimerase: C2886; 3-hydroxyacyl-CoA dehydrogenase / enoyl-CoA hydratase / 3-hydroxybutyryl-CoA epimerase / enoyl-CoA isomerase: C4793.
  Acetoacetyl-CoA => Acetyl-CoA. 2 Acetyl-CoA <=> CoA + Acetoacetyl-CoA (R00238, EC 2.3.1.9). Catalysed by acetyl-CoA C-acetyltransferase: PA3925 (PBPRB1112), SPYM3_13 (PBPRB1840).
  L-Lysine <=> D-Lysine (R00460, EC 5.1.1.10). Catalysed by amino-acid racemase: ALR (PBPRA3385).
  (R)-2-Hydroxyglutarate <=> 2-Oxoglutarate (R13036, EC 1.1.-.-). Catalysed by (R)-2-hydroxyglutarate dehydrogenase: YDIJ (PBPRA1294).
  [Dihydrolipoyllysine-residue succinyltransferase] S-glutaryldihydrolipoyllysine => Glutaryl-CoA. Glutaryl-CoA + Enzyme N6-(dihydrolipoyl)lysine <=> CoA + [Dihydrolipoyllysine-residue succinyltransferase] S-glutaryldihydrolipoyllysine (R02571, EC 2.3.1.61). Catalysed by 2-oxoglutarate dehydrogenase E2 component (dihydrolipoamide succinyltransferase): SUCB (PBPRA1049).
  Enzyme N6-(dihydrolipoyl)lysine => Enzyme N6-(lipoyl)lysine. Enzyme N6-(dihydrolipoyl)lysine + NAD+ <=> Enzyme N6-(lipoyl)lysine + NADH + H+ (R07618, EC 1.8.1.4). Catalysed by dihydrolipoyl dehydrogenase: NMA1142 (PBPRA0271), STM0154 (PBPRA3194).
  L-Lysine => N6-(L-1,3-Dicarboxypropyl)-L-lysine. N6-(L-1,3-Dicarboxypropyl)-L-lysine + NAD+ + H2O <=> L-Lysine + 2-Oxoglutarate + NADH + H+ (R00715, EC 1.5.1.7). Catalysed by saccharopine dehydrogenase (NAD+, L-lysine forming): SAV1788 (PBPRB1102).

This pathway is Lysine degradation - Photobacterium profundum.
KEGG pathway ppr00310
Class: Metabolism > Amino acid metabolism
